Pathway: Pentose and glucuronate interconversions - Parageobacillus sp. KH3-4
KEGG pathway parg00040
Organism: Parageobacillus sp. KH3-4 (Prokaryotes > Bacteria > Bacilli > Parageobacillus)
Derived from the reference map by orthology, which does not show that the pathway is active here.
Class: Metabolism > Carbohydrate metabolism

Reactions:
* UDP-glucose <=> UDP-glucuronate. UDP-glucose + H2O + 2 NAD+ <=> UDP-glucuronate + 2 NADH + 2 H+ (R00286, EC 1.1.1.22). Catalysed by UDPglucose 6-dehydrogenase: rkpK (PspKH34_36130).
* Xylitol <=> D-Xylulose. Xylitol + NAD+ <=> D-Xylulose + NADH + H+ (R01896, EC 1.1.1.14). Catalysed by L-iditol 2-dehydrogenase: PspKH34_24020, PspKH34_24040.
* D-Xylulose <=> D-Xylulose 5-phosphate. ATP + D-Xylulose <=> ADP + D-Xylulose 5-phosphate (R01639, EC 2.7.1.17). Catalysed by xylulokinase: xylB (PspKH34_21010).
* D-Glucose 1-phosphate => UDP-glucose. UTP + D-Glucose 1-phosphate <=> Diphosphate + UDP-glucose (R00289, EC 2.7.7.9). Catalysed by UTP--glucose-1-phosphate uridylyltransferase: gtaB (PspKH34_36360).
* D-Glucuronate <=> D-Fructuronate (R01482, EC 5.3.1.12). Catalysed by glucuronate isomerase: uxaC (PspKH34_21110).
* D-Mannonate <=> 2-Dehydro-3-deoxy-D-gluconate. D-Mannonate <=> 2-Dehydro-3-deoxy-D-gluconate + H2O (R05606, EC 4.2.1.8). Catalysed by mannonate dehydratase: uxuA (PspKH34_21100).
* D-Galacturonate <=> D-Tagaturonate (R01983, EC 5.3.1.12). Catalysed by glucuronate isomerase: uxaC.
* D-Altronate => 2-Dehydro-3-deoxy-D-gluconate. D-Altronate <=> 2-Dehydro-3-deoxy-D-gluconate + H2O (R01540, EC 4.2.1.7). Catalysed by altronate dehydratase small subunit: PspKH34_22110; altronate dehydratase large subunit: PspKH34_22100.
* 2-Dehydro-3-deoxy-D-xylonate <=> Pyruvate. 2-Dehydro-3-deoxy-D-xylonate <=> Pyruvate + Glycolaldehyde (R01782, EC 4.1.2.28). Catalysed by 2-dehydro-3-deoxy-D-pentonate aldolase: yjhH (PspKH34_22130).
* 2-Dehydro-3-deoxy-D-xylonate => 2,5-Dioxopentanoate. 2-Dehydro-3-deoxy-D-xylonate <=> 2,5-Dioxopentanoate + H2O (R09186, EC 4.2.1.141). Catalysed by 2-dehydro-3-deoxy-D-arabinonate dehydratase: PspKH34_22190.
* 2,5-Dioxopentanoate => 2-Oxoglutarate. 2,5-Dioxopentanoate + NAD+ + H2O <=> 2-Oxoglutarate + NADH + H+ (R11768, EC 1.2.1.-). Catalysed by alpha-ketoglutaric semialdehyde dehydrogenase: ycbD (PspKH34_22180), PspKH34_34460.
* D-Xylose <=> D-Xylulose (R01432, EC 5.3.1.5). Catalysed by xylose isomerase: xylA (PspKH34_21020).
* D-Ribulose 5-phosphate <=> D-Xylulose 5-phosphate (R01529, EC 5.1.3.1). Catalysed by ribulose-phosphate 3-epimerase: rpe (PspKH34_26530).
* D-Ribulose <=> D-Ribulose 5-phosphate. ATP + D-Ribulose <=> ADP + D-Ribulose 5-phosphate (R01526, EC 2.7.1.16). Catalysed by L-ribulokinase: araB (PspKH34_21380).
* L-Arabinose <=> L-Ribulose (R01761, EC 5.3.1.4). Catalysed by L-arabinose isomerase: araA (PspKH34_21360).
* L-Ribulose <=> L-Ribulose 5-phosphate. ATP + L-Ribulose <=> ADP + L-Ribulose 5-phosphate (R02439, EC 2.7.1.16). Catalysed by L-ribulokinase: araB.
* L-Ribulose 5-phosphate <=> D-Xylulose 5-phosphate (R05850, EC 5.1.3.4). Catalysed by L-ribulose-5-phosphate 4-epimerase: araD (PspKH34_21390).
